Regulon: MDP0000164819 targets
Species: Malus domestica
Database: PlantRegMap
Method: promoter scan with the factor's binding motif, no further support

Genes with the motif in their promoter (337):
MDP0000270186, MDP0000270877, MDP0000311330, MDP0000164819, MDP0000177793, MDP0000159373, MDP0000349748, MDP0000242946, MDP0000289945, MDP0000305017, MDP0000744772, MDP0000309249, MDP0000291081, MDP0000812154, MDP0000281527, MDP0000199262, MDP0000565338, MDP0000339975, MDP0000657053, MDP0000205256, MDP0000868353, MDP0000279573, MDP0000235978, MDP0000305080, MDP0000139605,
MDP0000616348, MDP0000208709, MDP0000532243, MDP0000691148, MDP0000408883, MDP0000298170, MDP0000137803, MDP0000175606, MDP0000159875, MDP0000309380, MDP0000839165, MDP0000915623, MDP0000161253, MDP0000151159, MDP0000320870, MDP0000424620, MDP0000356579, MDP0000336435, MDP0000183060, MDP0000589858, MDP0000335450, MDP0000653679, MDP0000226018, MDP0000283784, MDP0000308672,
MDP0000319303, MDP0000270083, MDP0000699844, MDP0000923329, MDP0000268332, MDP0000184689, MDP0000437580, MDP0000459304, MDP0000734046, MDP0000130267, MDP0000200620, MDP0000257119, MDP0000199337, MDP0000121783, MDP0000158028, MDP0000301804, MDP0000895313, MDP0000294759, MDP0000271554, MDP0000179936, MDP0000176260, MDP0000638888, MDP0000263999, MDP0000491894, MDP0000181372,
MDP0000287331, MDP0000195966, MDP0000268725, MDP0000240477, MDP0000332383, MDP0000297191, MDP0000124687, MDP0000134091, MDP0000316572, MDP0000286818, MDP0000715465, MDP0000166590, MDP0000123956, MDP0000222355, MDP0000181157, MDP0000229648, MDP0000259253, MDP0000498419, MDP0000196135, MDP0000882222, MDP0000311616, MDP0000271300, MDP0000851479, MDP0000168825, MDP0000240654,
MDP0000670432, MDP0000158126, MDP0000304055, MDP0000131454, MDP0000351765, MDP0000216505, MDP0000158113, MDP0000299861, MDP0000289841, MDP0000225486, MDP0000150279, MDP0000283697, MDP0000834156, MDP0000213564, MDP0000835100, MDP0000742228, MDP0000199532, MDP0000193031, MDP0000210030, MDP0000168819, MDP0000127633, MDP0000120211, MDP0000347017, MDP0000652994, MDP0000656457,
MDP0000689999, MDP0000421067, MDP0000407053, MDP0000305833, MDP0000171822, MDP0000292496, MDP0000295408, MDP0000135007, MDP0000285270, MDP0000707985, MDP0000162184, MDP0000655741, MDP0000293827, MDP0000143705, MDP0000305636, MDP0000265810, MDP0000186147, MDP0000136290, MDP0000303328, MDP0000868659, MDP0000196878, MDP0000610179, MDP0000807733, MDP0000485736, MDP0000760535,
MDP0000692039, MDP0000425687, MDP0000186074, MDP0000423001, MDP0000293840, MDP0000726014, MDP0000206172, MDP0000233744, MDP0000236635, MDP0000721663, MDP0000154566, MDP0000319669, MDP0000291088, MDP0000518506, MDP0000149863, MDP0000673681, MDP0000390327, MDP0000177726, MDP0000905911, MDP0000125975, MDP0000253140, MDP0000589728, MDP0000256238, MDP0000256279, MDP0000190783,
MDP0000267184, MDP0000264774, MDP0000302503, MDP0000246501, MDP0000209844, MDP0000918948, MDP0000251787, MDP0000430491, MDP0000694565, MDP0000162514, MDP0000316485, MDP0000333896, MDP0000243454, MDP0000157355, MDP0000497279, MDP0000206820, MDP0000870264, MDP0000139083, MDP0000691733, MDP0000136624, MDP0000266961, MDP0000210877, MDP0000881983, MDP0000167510, MDP0000311287,
MDP0000175377, MDP0000370017, MDP0000295888, MDP0000284866, MDP0000205760, MDP0000319301, MDP0000261946, MDP0000786621, MDP0000125644, MDP0000278004, MDP0000201148, MDP0000151529, MDP0000136519, MDP0000902960, MDP0000789340, MDP0000278288, MDP0000189366, MDP0000173393, MDP0000231967, MDP0000606495, MDP0000286927, MDP0000228719, MDP0000265555, MDP0000442306, MDP0000094255,
MDP0000252298, MDP0000311320, MDP0000292886, MDP0000709421, MDP0000574759, MDP0000132412, MDP0000225839, MDP0000642690, MDP0000363658, MDP0000179796, MDP0000680813, MDP0000251576, MDP0000150610, MDP0000357941, MDP0000358565, MDP0000232453, MDP0000166468, MDP0000769041, MDP0000519674, MDP0000870406, MDP0000275424, MDP0000291345, MDP0000278034, MDP0000911693, MDP0000244957,
MDP0000217465, MDP0000563182, MDP0000699845, MDP0000309533, MDP0000160444, MDP0000230325, MDP0000142901, MDP0000159636, MDP0000126295, MDP0000343818, MDP0000253250, MDP0000181690, MDP0000354533, MDP0000460358, MDP0000210966, MDP0000501447, MDP0000130200, MDP0000608579, MDP0000258972, MDP0000238521, MDP0000163088, MDP0000164906, MDP0000321110, MDP0000538596, MDP0000399016,
MDP0000240826, MDP0000138855, MDP0000303798, MDP0000132170, MDP0000607168, MDP0000831191, MDP0000327836, MDP0000129214, MDP0000704869, MDP0000138502, MDP0000257814, MDP0000588783, MDP0000132789, MDP0000712586, MDP0000869589, MDP0000300390, MDP0000542878, MDP0000288678, MDP0000312567, MDP0000319465, MDP0000127771, MDP0000466825, MDP0000316017, MDP0000651334, MDP0000719421,
MDP0000269947, MDP0000258482, MDP0000300491, MDP0000359114, MDP0000159537, MDP0000310017, MDP0000159059, MDP0000241046, MDP0000720721, MDP0000218910, MDP0000795740, MDP0000209919, MDP0000941340, MDP0000127134, MDP0000213188, MDP0000195394, MDP0000905334, MDP0000159208, MDP0000629103, MDP0000219395, MDP0000297029, MDP0000151904, MDP0000135304, MDP0000204701, MDP0000273394,
MDP0000833431, MDP0000146616, MDP0000389664, MDP0000377222, MDP0000596716, MDP0000788152, MDP0000615878, MDP0000310526, MDP0000164736, MDP0000710437, MDP0000135305, MDP0000767260
